Organism: Arabidopsis thaliana
Source: MapMan bin assignment (Mercator4 X4, Ensembl Plants 39)

Genes assigned to this bin (1):
- AT2G25100 (Polynucleotidyl transferase, ribonuclease H-like superfamily protein)

MapMan bin: Cell cycle > interphase > DNA replication > maturation > ribonuclease H2 complex > subunit A
Identifier: 13.2.2.4.1.1
Parent bin: Cell cycle > interphase > DNA replication > maturation > ribonuclease H2 complex
